MapMan bin: Secondary metabolism > terpenoids > terpenoid synthesis > carotenoid metabolism > PSY phytoene synthase
Species: Cyanidioschyzon merolae
Database: MapMan bin assignment (Mercator4 X4, Ensembl Plants 39)
Identifier: 9.1.3.4.1
Parent bin: Secondary metabolism > terpenoids > terpenoid synthesis > carotenoid metabolism

Genes assigned to this bin (1):
- CYME_CMM166C (phytoene synthase)
